Hydrogen sulfide biosynthesis in Thioalkalivibrio paradoxus ARh 1

Class: Sulfur metabolism. Proteins placed by automatic annotation (unreviewed entries).

Sub-pathway: sulfite from sulfate
Step 1 of 3: sulfate adenylyltransferase (EC 2.7.7.4). Genes: sat (THITH_01400, W0DJJ1)
  sulfate + ATP + H(+) = adenosine 5'-phosphosulfate + diphosphate [RHEA:18133]
Step 2 of 3: adenylyl-sulfate kinase (EC 2.7.1.25). Genes: cysC (THITH_07335, W0DI68)
  adenosine 5'-phosphosulfate + ATP = 3'-phosphoadenylyl sulfate + ADP + H(+) [RHEA:24152]
